Cholesterol biosynthesis in Glossina austeni

Class: Steroid biosynthesis. Proteins placed by automatic annotation (unreviewed entries).

Member: diphosphomevalonate decarboxylase (EC 4.1.1.33). Genes: GAUT027006 (A0A1A9V5W8)
  (R)-5-diphosphomevalonate + ATP = isopentenyl diphosphate + ADP + CO2 + phosphate [RHEA:23732]
